Pyridoxal 5'-phosphate salvage in Mycoavidus cysteinexigens

Class: Cofactor metabolism. Proteins placed by automatic annotation (unreviewed entries).

Sub-pathway: pyridoxal 5'-phosphate from pyridoxine 5'-phosphate
Step 1 of 1: pyridoxal 5'-phosphate synthase (EC 1.4.3.5). Genes: pdxH (MCB1EB_0565, A0A2Z6ETJ3)
  pyridoxine 5'-phosphate + O2 = pyridoxal 5'-phosphate + H2O2 [RHEA:15149]
  pyridoxamine 5'-phosphate + O2 + H2O = pyridoxal 5'-phosphate + H2O2 + NH4(+) [RHEA:15817]
